AGORA2 Klebsiella oxytoca ERR2221335: Folate metabolism
Organism: Klebsiella oxytoca ERR2221335
21 reactions and 17 genes.
Reactions are grouped by the subsystem they have in other AGORA2 strains.

reaction | equation | compartment | EC | gene rule | PMID
ADCS: 4-amino-4-deoxychorismate synthase | chorismate + L-glutamine -> 4-amino-4-deoxychorismate + L-glutamate | cytoplasm | 2.6.1.85 | ERR2221335.contigs.RAST.CDS.285 or ERR2221335.contigs.RAST.CDS.1901 or ERR2221335.contigs.RAST.CDS.3946 | -
ADCL: 4-aminobenzoate synthase | 4-amino-4-deoxychorismate -> 4-Aminobenzoate + H+ + Pyruvate | cytoplasm | 4.1.3.38 | ERR2221335.contigs.RAST.CDS.193 | -
DHPS: dihydropteroate synthase | 2-Amino-4-hydroxy-6-hydroxymethyl-7,8-dihydropteridine + 4-Aminobenzoate -> Dihydropteroate + H2O | cytoplasm | 2.5.1.15 | ERR2221335.contigs.RAST.CDS.2567 | -
DHFS: dihydrofolate synthase | ATP + Dihydropteroate + L-glutamate -> ADP + 7,8-Dihydrofolate + H+ + phosphate | cytoplasm | 6.3.2.12 | ERR2221335.contigs.RAST.CDS.3311 and ERR2221335.contigs.RAST.CDS.3311 | -
DHFOR2: dihydrofolate reductase | 7,8-Dihydrofolate + NADP+ <-> Folate + NADPH | cytoplasm | 1.5.1.3 | ERR2221335.contigs.RAST.CDS.5327 or ERR2221335.contigs.RAST.CDS.2178 or ERR2221335.contigs.RAST.CDS.4786 | -
DHFR: Dihydrofolate Reductase | 7,8-Dihydrofolate + H+ + NADPH <-> NADP+ + 5,6,7,8-Tetrahydrofolate | cytoplasm | 1.5.1.3 | ERR2221335.contigs.RAST.CDS.5327 or ERR2221335.contigs.RAST.CDS.2178 or ERR2221335.contigs.RAST.CDS.4786 | -
FPGS_tm: TetrahydrofolateL-glutamate gamma-ligase (ADP-forming) | ATP + L-glutamate + 5,6,7,8-Tetrahydrofolate -> ADP + H+ + phosphate + Tetrahydrofolyl-[Glu](2) | cytoplasm | 6.3.2.17 | ERR2221335.contigs.RAST.CDS.3311 and ERR2221335.contigs.RAST.CDS.3311 | -
FOLD3: dihydropteroate synthase | 2-Amino-4-hydroxy-6-hydroxymethyl-7,8-dihydropteridine diphosphate + 4-Aminobenzoate -> Dihydropteroate + Diphosphate | cytoplasm | 2.5.1.15 | ERR2221335.contigs.RAST.CDS.2567 | -
FPGS7: Folylpolyglutamate Synthetase (10Fthf) | 10-Formyltetrahydrofolate + ATP + 4 L-glutamate -> 10-formyltetrahydrofolate-[Glu](5) + ADP + 3 H2O + H+ + phosphate | cytoplasm | 6.3.2.17 | ERR2221335.contigs.RAST.CDS.3311 and ERR2221335.contigs.RAST.CDS.3311 | -
AKP1: alkaline phosphatase (Dihydroneopterin) | 7,8-dihydroneopterin 3-triphosphate(4-) + 3 H2O -> Dihydroneopterin + 2 H+ + 3 phosphate | cytoplasm | 3.1.3.1 | ERR2221335.contigs.RAST.CDS.4559 | -
DHNPA: dihydroneopterin aldolase | Dihydroneopterin -> 2-Amino-4-hydroxy-6-hydroxymethyl-7,8-dihydropteridine + glycolaldehyde | cytoplasm | 4.1.2.25 | ERR2221335.contigs.RAST.CDS.2687 | -
HPPK: 2-amino-4-hydroxy-6-hydroxymethyldihydropteridine diphosphokinase | 2-Amino-4-hydroxy-6-hydroxymethyl-7,8-dihydropteridine + ATP -> 2-Amino-4-hydroxy-6-hydroxymethyl-7,8-dihydropteridine diphosphate + AMP + H+ | cytoplasm | 2.7.6.3 | ERR2221335.contigs.RAST.CDS.2066 | -
FTHFCL: 5-Formethyltetrahydrofolate Cyclo-Ligase | 5-formyltetrahydrofolate(2-) + ATP -> ADP + 5,10-Methenyltetrahydrofolate + phosphate | cytoplasm | 6.3.3.2 | ERR2221335.contigs.RAST.CDS.3454 | -
MTHFC: Methenyltetrahydrofolate Cyclohydrolase | H2O + 5,10-Methenyltetrahydrofolate <-> 10-Formyltetrahydrofolate + H+ | cytoplasm | 3.5.4.9 | ERR2221335.contigs.RAST.CDS.4393 and ERR2221335.contigs.RAST.CDS.4393 | -
FTHFD: formyltetrahydrofolate deformylase | 10-Formyltetrahydrofolate + H2O -> Formate + H+ + 5,6,7,8-Tetrahydrofolate | cytoplasm | 3.5.1.10 | ERR2221335.contigs.RAST.CDS.4063 | -
MTHFD: Methylenetetrahydrofolate Dehydrogenase (NADP) | 5,10-Methylenetetrahydrofolate + NADP+ <-> 5,10-Methenyltetrahydrofolate + NADPH | cytoplasm | 1.5.1.5 | ERR2221335.contigs.RAST.CDS.4393 and ERR2221335.contigs.RAST.CDS.4393 | -
METFR: methylenetetrahydrofolate reductase NADPH2 | 5-Methyltetrahydrofolate + NADP+ <-> 2 H+ + 5,10-Methylenetetrahydrofolate + NADPH | cytoplasm | 1.5.1.20 | ERR2221335.contigs.RAST.CDS.980 | -
r0120: GTP 7, 8-8, 9-Dihydrolase | GTP + H2O -> Formamidopyrimidine nucleoside triphosphate | cytoplasm | 3.5.4.16 | ERR2221335.contigs.RAST.CDS.1137 | -
r0775: Formamidopyrimidine Nucleoside Triphosphate 7, 8-8, 9-Dihydrolase | Formamidopyrimidine nucleoside triphosphate + H2O -> 2,5-Diaminopyrimidine nucleoside triphosphate + Formate + H+ | cytoplasm | 3.5.4.16 | ERR2221335.contigs.RAST.CDS.1137 | -
r0777: GTP 7, 8-8, 9-Dihydrolase | 2,5-Diaminopyrimidine nucleoside triphosphate -> 2,5-Diamino-6-(5-triphosphoryl-3,4-trihydroxy-2-oxopentyl)- amino-4-oxopyrimidine | cytoplasm | 3.5.4.16 | ERR2221335.contigs.RAST.CDS.1137 | -
r0708: 2-Amino-4-Hydroxy-6- (Erythro-1, 2, 3-Trihydroxypropyl) Dihydropteridine Triphosphate 7, 8-8, 9-Dihydrolase | 7,8-dihydroneopterin 3-triphosphate(4-) + H2O -> 2,5-Diamino-6-(5-triphosphoryl-3,4-trihydroxy-2-oxopentyl)- amino-4-oxopyrimidine | cytoplasm | 3.5.4.16 | ERR2221335.contigs.RAST.CDS.1137 | -